# Pantothenate and CoA biosynthesis - Pantoea ananatis PA13
KEGG pathway paq00770
Organism: Pantoea ananatis PA13 (Prokaryotes > Bacteria > Enterobacteria > Pantoea)
Genes are placed on KEGG's reference pathway by orthology. The organism may not use every step.
Class: Metabolism > Metabolism of cofactors and vitamins

Pantothenate biosynthesis, valine/L-aspartate => pantothenate (module M00119, complete in this genome)
1. L-Valine <=> 3-Methyl-2-oxobutanoic acid. L-Valine + 2-Oxoglutarate <=> 3-Methyl-2-oxobutanoic acid + L-Glutamate (R01214, EC 2.6.1.42). Catalysed by branched-chain amino acid aminotransferase: PAGR_g0206.
2. 3-Methyl-2-oxobutanoic acid => 2-Dehydropantoate. 5,10-Methylenetetrahydrofolate + 3-Methyl-2-oxobutanoic acid + H2O <=> Tetrahydrofolate + 2-Dehydropantoate (R01226, EC 2.1.2.11). Catalysed by 3-methyl-2-oxobutanoate hydroxymethyltransferase: PAGR_g3432.
3. 2-Dehydropantoate <=> (R)-Pantoate. (R)-Pantoate + NADP+ <=> 2-Dehydropantoate + NADPH + H+ (R02472, EC 1.1.1.169). Catalysed by 2-dehydropantoate 2-reductase: PAGR_g1581, PAGR_g3225.
4. New starting compound: L-Aspartate => beta-Alanine. L-Aspartate <=> beta-Alanine + CO2 (R00489, EC 4.1.1.11). Catalysed by aspartate 1-decarboxylase: PAGR_g3434.
5. (R)-Pantoate + beta-Alanine => Pantothenate. ATP + (R)-Pantoate + beta-Alanine <=> AMP + Diphosphate + Pantothenate (R02473, EC 6.3.2.1). Catalysed by pantoate--beta-alanine ligase: PAGR_g3433.

Coenzyme A biosynthesis, pantothenate => CoA (module M00120, complete in this genome)
1. Pantothenate => D-4'-Phosphopantothenate. ATP + Pantothenate <=> ADP + D-4'-Phosphopantothenate (R03018, EC 2.7.1.33). Catalysed by type I pantothenate kinase: PAGR_g4070.
2. D-4'-Phosphopantothenate => (R)-4'-Phosphopantothenoyl-L-cysteine. CTP + D-4'-Phosphopantothenate + L-Cysteine <=> CMP + Diphosphate + (R)-4'-Phosphopantothenoyl-L-cysteine (R04231, EC 6.3.2.5). Catalysed by phosphopantothenoylcysteine decarboxylase / phosphopantothenate---cysteine ligase: PAGR_g0127.
3. (R)-4'-Phosphopantothenoyl-L-cysteine => Pantetheine 4'-phosphate. (R)-4'-Phosphopantothenoyl-L-cysteine <=> Pantetheine 4'-phosphate + CO2 (R03269, EC 4.1.1.36). Catalysed by phosphopantothenoylcysteine decarboxylase / phosphopantothenate---cysteine ligase: PAGR_g0127.
4. Pantetheine 4'-phosphate <=> Dephospho-CoA. ATP + Pantetheine 4'-phosphate <=> Diphosphate + Dephospho-CoA (R03035, EC 2.7.7.3). Catalysed by pantetheine-phosphate adenylyltransferase: PAGR_g0131.
5. Dephospho-CoA => CoA. ATP + Dephospho-CoA <=> ADP + CoA (R00130, EC 2.7.1.24). Catalysed by dephospho-CoA kinase: PAGR_g3467.

Further reactions
3-Aminopropanal => beta-Alanine. 3-Aminopropanal + NAD+ + H2O <=> beta-Alanine + NADH + H+ (R00904, EC 1.2.1.3). Catalysed by aldehyde dehydrogenase (NAD+): PAGR_g1613, PAGR_g2167.
Pantetheine 4'-phosphate <=> Dephospho-CoA. Dephospho-CoA + H2O <=> Pantetheine 4'-phosphate + AMP (R03036, EC 3.6.1.9). Catalysed by nucleoside triphosphate diphosphatase: PAGR_g0958.
CoA + Apo-[acyl-carrier protein] => Acyl-carrier protein + Adenosine 3',5'-bisphosphate. CoA + Apo-[acyl-carrier protein] <=> Adenosine 3',5'-bisphosphate + Acyl-carrier protein (R01625, EC 2.7.8.7, 2.7.8.-). Catalysed by holo-[acyl-carrier protein] synthase: PAGR_g1136; 4'-phosphopantetheinyl transferase: PAGR_g3624.
Acyl-carrier protein => Pantetheine 4'-phosphate + Apo-[acyl-carrier protein]. Acyl-carrier protein + H2O <=> Pantetheine 4'-phosphate + Apo-[acyl-carrier protein] (R01623, EC 3.1.4.14). Catalysed by acyl carrier protein phosphodiesterase: PAGR_g3244.
Pyruvate => (S)-2-Acetolactate. (S)-2-Acetolactate + CO2 <=> 2 Pyruvate (R00226, EC 2.2.1.6). Catalysed by acetolactate synthase I/II/III large subunit: PAGR_g0204, PAGR_g3491, PAGR_p058; acetolactate synthase I/III small subunit: PAGR_g3490; acetolactate synthase II small subunit: PAGR_g0205.
(S)-2-Acetolactate => (R)-2,3-Dihydroxy-3-methylbutanoate. (R)-2,3-Dihydroxy-3-methylbutanoate + NADP+ <=> (S)-2-Acetolactate + NADPH + H+ (R04439, EC 1.1.1.86). Catalysed by ketol-acid reductoisomerase: PAGR_g0210.
(R)-2,3-Dihydroxy-3-methylbutanoate => 3-Methyl-2-oxobutanoic acid. (R)-2,3-Dihydroxy-3-methylbutanoate <=> 3-Methyl-2-oxobutanoic acid + H2O (R04441, EC 4.2.1.9). Catalysed by dihydroxy-acid dehydratase: PAGR_g0207.
Pantetheine => Pantetheine 4'-phosphate. ATP + Pantetheine <=> ADP + Pantetheine 4'-phosphate (R02971, EC 2.7.1.33). Catalysed by type I pantothenate kinase: PAGR_g4070.
N-((R)-Pantothenoyl)-L-cysteine => (R)-4'-Phosphopantothenoyl-L-cysteine. ATP + N-((R)-Pantothenoyl)-L-cysteine <=> ADP + (R)-4'-Phosphopantothenoyl-L-cysteine (R04391, EC 2.7.1.33). Catalysed by type I pantothenate kinase: PAGR_g4070.

Compounds on the reference map, across all species
CoA; Pyruvate; L-Aspartate; Adenosine 3',5'-bisphosphate; L-Cysteine; beta-Alanine; Uracil; 3-Methyl-2-oxobutanoic acid; L-Valine; Acyl-carrier protein; 5,6-Dihydrouracil; (R)-Pantoate; Spermine; Pantetheine; Pantothenate; Dephospho-CoA; 2-Dehydropantoate; (R)-4-Dehydropantoate; (R)-3,3-Dimethylmalate; Pantetheine 4'-phosphate; 3-Ureidopropionate; D-4'-Phosphopantothenate; Apo-[acyl-carrier protein]; N-((R)-Pantothenoyl)-L-cysteine; (R)-2,3-Dihydroxy-3-methylbutanoate; (R)-4'-Phosphopantothenoyl-L-cysteine; 3-Aminopropanal; Pantothenol; (S)-2-Acetolactate; (R)-4-Phosphopantoate

Modules complete in this genome
Valine/isoleucine biosynthesis, pyruvate => valine / 2-oxobutanoate => isoleucine (M00019)
Pantothenate biosynthesis, valine/L-aspartate => pantothenate (M00119)
Coenzyme A biosynthesis, pantothenate => CoA (M00120)

Related pathways
Glycolysis / Gluconeogenesis; Pyrimidine metabolism; Alanine, aspartate and glutamate metabolism; Cysteine and methionine metabolism; Arginine and proline metabolism; beta-Alanine metabolism; Propanoate metabolism
